Fluorobenzoate degradation - Tardiphaga alba
KEGG pathway talz00364
Organism: Tardiphaga alba (Prokaryotes > Bacteria > Alphaproteobacteria > Tardiphaga)
Derived from the reference map by orthology, which does not show that the pathway is active here.
Class: Metabolism > Xenobiotics biodegradation and metabolism

Reactions
2-Bromomaleylacetate => 2-Maleylacetate. 2-Bromomaleylacetate + NADH + H+ <=> 2-Maleylacetate + NAD+ + Bromide (R07781, EC 1.3.1.32). Catalysed by maleylacetate reductase: RPMA_03600, RPMA_07265.
Bromoxynil => 3,5-Dibromo-4-hydroxybenzamide. Bromoxynil + H2O <=> 3,5-Dibromo-4-hydroxybenzamide (R07780, EC 4.2.1.84). Catalysed by nitrile hydratase subunit alpha: nthA (RPMA_26080); nitrile hydratase subunit beta: nthB (RPMA_26075).
2-Fluorobenzoate => 2-Fluorocyclohexadiene-cis,cis-1,2-diol-1-carboxylate. 2-Fluorobenzoate + NADH + H+ + Oxygen <=> 2-Fluorocyclohexadiene-cis,cis-1,2-diol-1-carboxylate + NAD+ (R08100, EC 1.14.12.10). Catalysed by benzoate/toluate 1,2-dioxygenase subunit alpha: RPMA_26275; benzoate/toluate 1,2-dioxygenase subunit beta: RPMA_26280.
2-Fluorobenzoate => 6-Fluorocyclohexadiene-cis,cis-1,2-diol-1-carboxylate. 2-Fluorobenzoate + NADH + H+ + Oxygen <=> 6-Fluorocyclohexadiene-cis,cis-1,2-diol-1-carboxylate + NAD+ (R08101, EC 1.14.12.10). Catalysed by benzoate/toluate 1,2-dioxygenase subunit alpha: RPMA_26275; benzoate/toluate 1,2-dioxygenase subunit beta: RPMA_26280.
3-Fluorobenzoate => 3-Fluorocyclohexadiene-cis,cis-1,2-diol-1-carboxylate. 3-Fluorobenzoate + NADH + Oxygen + H+ <=> 3-Fluorocyclohexadiene-cis,cis-1,2-diol-1-carboxylate + NAD+ (R08108, EC 1.14.12.10). Catalysed by benzoate/toluate 1,2-dioxygenase subunit alpha: RPMA_26275; benzoate/toluate 1,2-dioxygenase subunit beta: RPMA_26280.
3-Fluorobenzoate => 5-Fluorocyclohexadiene-cis,cis-1,2-diol-1-carboxylate. 3-Fluorobenzoate + NADH + H+ + Oxygen <=> 5-Fluorocyclohexadiene-cis,cis-1,2-diol-1-carboxylate + NAD+ (R08109, EC 1.14.12.10). Catalysed by benzoate/toluate 1,2-dioxygenase subunit alpha: RPMA_26275; benzoate/toluate 1,2-dioxygenase subunit beta: RPMA_26280.
4-Fluorobenzoate => 4-Fluorocyclohexadiene-cis,cis-1,2-diol-1-carboxylate. 4-Fluorobenzoate + NADH + H+ + Oxygen <=> 4-Fluorocyclohexadiene-cis,cis-1,2-diol-1-carboxylate + NAD+ (R08110, EC 1.14.12.10). Catalysed by benzoate/toluate 1,2-dioxygenase subunit alpha: RPMA_26275; benzoate/toluate 1,2-dioxygenase subunit beta: RPMA_26280.
